Kitasatospora papulosa AC2-18
=============================

Carbohydrate-active enzymes of this genome, by CAZy family (locus or protein name [GenBank protein]).
Taxonomy ID: 1464011
Lineage: cellular organisms; Bacteria; Bacillati; Actinomycetota; Actinomycetes; Kitasatosporales; Streptomycetaceae; Kitasatospora
Glycoside Hydrolases (GH) in 136 proteins; GlycosylTransferases (GT) in 57 proteins; Polysaccharide Lyases (PL) in 8 proteins; Carbohydrate Esterases (CE) in 19 proteins; Auxiliary Activitys (AA) in 5 proteins; Carbohydrate-Binding Modules (CBM) in 68 proteins

GH1
  ACI1MN_23660 [XKJ61221.1]
  ACI1MN_26625 [XKJ61761.1]
  ACI1MN_21715 [XKJ60852.1]
  ACI1MN_26260 [XKJ61693.1]
  ACI1MN_12295 [XKJ59101.1]
GH2
  ACI1MN_03055 [XKJ57356.1]
  ACI1MN_13785 [XKJ59378.1]
  ACI1MN_03535 [XKJ57448.1]
GH2+CBM42
  ACI1MN_03030 [XKJ57351.1]
GH2+CBMnc+GH2
  ACI1MN_30770 [XKJ62534.1]
GH3
  ACI1MN_12150 [XKJ59075.1]
  ACI1MN_23585 [XKJ61207.1]
  ACI1MN_00760 [XKJ56928.1]
  ACI1MN_03845 [XKJ57508.1]
  ACI1MN_28830 [XKJ62171.1]
  ACI1MN_22405 [XKJ60982.1]
  ACI1MN_12030 [XKJ59052.1]
GH4
  ACI1MN_11670 [XKJ58983.1]
  ACI1MN_29005 [XKJ62206.1]
GH5
  ACI1MN_12145 [XKJ59074.1]
  ACI1MN_27950 [XKJ62012.1]
GH5+CBM2
  ACI1MN_12710 [XKJ59180.1]
GH6
  ACI1MN_29725 [XKJ63220.1]
GH10
  ACI1MN_32390 [XKJ62843.1]
GH10+CBM13
  ACI1MN_01490 [XKJ57053.1]
GH10+CBM2
  ACI1MN_02485 [XKJ57243.1]
GH11
  ACI1MN_00735 [XKJ56923.1]
GH12
  ACI1MN_28795 [XKJ62165.1]
GH12+CBM2
  ACI1MN_00780 [XKJ56932.1]
GH13
  ACI1MN_02930 [XKJ57331.1]
  ACI1MN_23220 [XKJ61138.1]
  ACI1MN_09685 [XKJ58609.1]
  ACI1MN_23215 (TreS) [XKJ61137.1]
  ACI1MN_26645 (TreY) [XKJ61765.1]
GH13+CBM20
  ACI1MN_09625 [XKJ58597.1]
GH13+CBM41+CBM41+CBM48+GH13
  ACI1MN_09620 (PulA) [XKJ58596.1]
GH15
  ACI1MN_07445 [XKJ58180.1]
  ACI1MN_07745 [XKJ58236.1]
GH16
  ACI1MN_03955 [XKJ57529.1]
  ACI1MN_23190 [XKJ61132.1]
GH16+CBM13
  ACI1MN_30790 [XKJ62538.1]
  ACI1MN_32515 [XKJ62863.1]
GH18
  ACI1MN_05335 [XKJ57786.1]
  ACI1MN_28060 [XKJ62031.1]
  ACI1MN_21665 [XKJ60844.1]
GH20
  ACI1MN_27195 [XKJ61869.1]
  ACI1MN_20760 [XKJ60673.1]
  ACI1MN_13085 [XKJ59250.1]
GH23
  ACI1MN_18200 [XKJ63117.1]
  ACI1MN_34145 [XKJ63434.1]
GH25
  ACI1MN_22635 [XKJ61025.1]
  ACI1MN_31595 [XKJ62691.1]
GH26
  ACI1MN_31790 [XKJ62728.1]
GH30+CBM13
  ACI1MN_23625 [XKJ61214.1]
GH31
  ACI1MN_28835 (YicI) [XKJ62172.1]
  ACI1MN_05185 [XKJ57757.1]
  ACI1MN_26285 (YicI) [XKJ61698.1]
GH33
  ACI1MN_26895 [XKJ61813.1]
GH35
  ACI1MN_31800 [XKJ62730.1]
GH36
  ACI1MN_32300 [XKJ62826.1]
GH42
  ACI1MN_28805 [XKJ62167.1]
  ACI1MN_02965 [XKJ57338.1]
  ACI1MN_07910 [XKJ58268.1]
  ACI1MN_32305 [XKJ62827.1]
GH43
  ACI1MN_25715 [XKJ63186.1]
  ACI1MN_28765 [XKJ63214.1]
  ACI1MN_01745 [XKJ57101.1]
GH43+CBM13
  ACI1MN_28770 [XKJ62161.1]
GH43+CBM91
  ACI1MN_08030 [XKJ58292.1]
  ACI1MN_30880 [XKJ62555.1]
GH46
  ACI1MN_27265 [XKJ61883.1]
  ACI1MN_27260 [XKJ61882.1]
GH51
  ACI1MN_10610 [XKJ58786.1]
GH51+CBM2
  ACI1MN_01170 [XKJ56993.1]
GH55
  ACI1MN_21845 [XKJ60878.1]
GH64
  ACI1MN_23850 [XKJ63160.1]
  ACI1MN_32040 [XKJ62777.1]
  ACI1MN_32520 [XKJ62864.1]
GH65
  ACI1MN_16240 [XKJ59830.1]
GH74
  ACI1MN_28810 [XKJ62168.1]
GH74+CBM2
  ACI1MN_03995 [XKJ57535.1]
GH75
  ACI1MN_27645 [XKJ63202.1]
GH77
  ACI1MN_11625 (MalQ) [XKJ58974.1]
GH84
  ACI1MN_25560 [XKJ61561.1]
GH84+CBM32
  ACI1MN_11635 [XKJ58976.1]
GH87+CBM32
  ACI1MN_27945 [XKJ62011.1]
GH92
  ACI1MN_30855 [XKJ62550.1]
GH95
  ACI1MN_28800 [XKJ62166.1]
GH109
  ACI1MN_01640 [XKJ57082.1]
GH114
  ACI1MN_31195 [XKJ62615.1]
GH154
  ACI1MN_29775 [XKJ62349.1]
GH158+CBM32
  ACI1MN_30370 [XKJ62461.1]
GH171
  ACI1MN_06930 [XKJ58084.1]
GH178
  ACI1MN_10120 [XKJ58690.1]
GH184
  ACI1MN_21875 [XKJ60884.1]
GH193
  ACI1MN_21710 [XKJ60851.1]
GHnc
  ACI1MN_23800 [XKJ61248.1]
  ACI1MN_22095 [XKJ60924.1]
  ACI1MN_07605 [XKJ58208.1]
  ACI1MN_26355 [XKJ61712.1]
  ACI1MN_08525 [XKJ58387.1]
  ACI1MN_21480 [XKJ60807.1]
  ACI1MN_27075 [XKJ61848.1]
  ACI1MN_04145 [XKJ63015.1]
  ACI1MN_29160 [XKJ62237.1]
  ACI1MN_25470 [XKJ61545.1]
  ACI1MN_02725 [XKJ57291.1]
  ACI1MN_21650 [XKJ60841.1]
GHnc+CBM50
  ACI1MN_13865 [XKJ59393.1]
  ACI1MN_16250 [XKJ59832.1]
  ACI1MN_30410 [XKJ63226.1]
  ACI1MN_13860 [XKJ59392.1]
GT1
  ACI1MN_26690 (MgT) [XKJ61774.1]
  ACI1MN_07125 (fragment) [XKJ63034.1]
GT2
  ACI1MN_11290 [XKJ58911.1]
  ACI1MN_11360 [XKJ58925.1]
  ACI1MN_13270 [XKJ59285.1]
  ACI1MN_20810 [XKJ60683.1]
  ACI1MN_13490 [XKJ59325.1]
  ACI1MN_13260 [XKJ59283.1]
  ACI1MN_02750 [XKJ57296.1]
  ACI1MN_23080 [XKJ61111.1]
  ACI1MN_13290 [XKJ59289.1]
  ACI1MN_26010 [XKJ61647.1]
  ACI1MN_17510 [XKJ60067.1]
  ACI1MN_05310 [XKJ57781.1]
  ACI1MN_03600 [XKJ57461.1]
  ACI1MN_13295 [XKJ59290.1]
  ACI1MN_32450 [XKJ62854.1]
  ACI1MN_13550 [XKJ59337.1]
  ACI1MN_13275 [XKJ59286.1]
  ACI1MN_26700 [XKJ61776.1]
GT4
  ACI1MN_18525 (MshA) [XKJ60244.1]
  ACI1MN_07470 [XKJ58185.1]
  ACI1MN_09250 [XKJ58524.1]
  ACI1MN_02690 [XKJ57284.1]
  ACI1MN_25985 [XKJ61642.1]
  ACI1MN_26005 [XKJ61646.1]
  ACI1MN_02665 [XKJ57279.1]
  ACI1MN_04690 [XKJ57668.1]
  ACI1MN_07320 [XKJ58157.1]
  ACI1MN_11345 [XKJ58922.1]
  ACI1MN_05860 [XKJ57888.1]
  ACI1MN_10130 [XKJ58692.1]
  ACI1MN_13265 [XKJ59284.1]
  ACI1MN_22080 [XKJ63147.1]
GT20
  ACI1MN_18800 [XKJ60298.1]
GT28
  ACI1MN_08995 (MurG) [XKJ58474.1]
  ACI1MN_02015 [XKJ57153.1]
GT35
  ACI1MN_23225 (GlgP) [XKJ61139.1]
GT39
  ACI1MN_14150 [XKJ59446.1]
GT51
  ACI1MN_21530 [XKJ60817.1]
  ACI1MN_15790 [XKJ59746.1]
  ACI1MN_12815 [XKJ59199.1]
  ACI1MN_17005 [XKJ59973.1]
GT81
  ACI1MN_18805 [XKJ60299.1]
GT87
  ACI1MN_10215 [XKJ58709.1]
GT119
  ACI1MN_22735 [XKJ61045.1]
  ACI1MN_09000 (FtsW) [XKJ58475.1]
  ACI1MN_11395 (RodA) [XKJ58932.1]
  ACI1MN_16765 [XKJ59928.1]
GT121
  ACI1MN_02675 [XKJ57281.1]
GTnc
  ACI1MN_09995 [XKJ58669.1]
  ACI1MN_29400 [XKJ62283.1]
  ACI1MN_34105 [XKJ63426.1]
  ACI1MN_21435 [XKJ60799.1]
  ACI1MN_11340 [XKJ58921.1]
PL1
  ACI1MN_25725 [XKJ61591.1]
  ACI1MN_08015 [XKJ58289.1]
PL3
  ACI1MN_08000 [XKJ58286.1]
PL8
  ACI1MN_18140 [XKJ60172.1]
PL9
  ACI1MN_27870 [XKJ61996.1]
PL11
  ACI1MN_03070 [XKJ57359.1]
PL26
  ACI1MN_06030 [XKJ57920.1]
PL42
  ACI1MN_26180 [XKJ61679.1]
CE1
  ACI1MN_10180 [XKJ58702.1]
CE2
  ACI1MN_27510 [XKJ61930.1]
CE4
  ACI1MN_16205 [XKJ59823.1]
  ACI1MN_22630 [XKJ61024.1]
  ACI1MN_30550 [XKJ62493.1]
  ACI1MN_02000 [XKJ57150.1]
CE4+CBM2
  ACI1MN_03280 [XKJ63006.1]
CE4+GT2
  ACI1MN_13170 [XKJ59267.1]
  ACI1MN_28050 [XKJ62029.1]
CE7
  ACI1MN_26900 [XKJ61814.1]
  ACI1MN_31275 [XKJ63235.1]
CE8
  ACI1MN_28785 [XKJ62163.1]
  ACI1MN_08010 [XKJ58288.1]
CE9
  ACI1MN_18775 (NagA) [XKJ60293.1]
CE12
  ACI1MN_31580 [XKJ62688.1]
  ACI1MN_08020 [XKJ58290.1]
CE14
  ACI1MN_21190 (McA) [XKJ60753.1]
  ACI1MN_16200 [XKJ59822.1]
  ACI1MN_21830 (MshB) [XKJ60875.1]
AA10
  ACI1MN_07100 [XKJ58115.1]
  ACI1MN_12445 [XKJ59129.1]
  ACI1MN_31435 [XKJ62660.1]
AA10+CBM2
  ACI1MN_00785 [XKJ56933.1]
  ACI1MN_26305 [XKJ61702.1]
CBM2+GH18
  ACI1MN_22930 [XKJ61083.1]
  ACI1MN_12315 [XKJ59105.1]
CBM2+GH48
  ACI1MN_02340 [XKJ57214.1]
CBM2+GH5
  ACI1MN_23805 [XKJ61249.1]
CBM2+GH6
  ACI1MN_02345 [XKJ57215.1]
CBM3+GHnc
  ACI1MN_27190 [XKJ61868.1]
CBM4+GH9+CBM2
  ACI1MN_31780 [XKJ62726.1]
CBM5+GH19
  ACI1MN_15945 [XKJ59774.1]
CBM6
  ACI1MN_29695 [XKJ62337.1]
  ACI1MN_28310 [XKJ62078.1]
CBM6+CBM13
  ACI1MN_01520 [XKJ57058.1]
CBM11+GH3
  ACI1MN_23665 [XKJ61222.1]
CBM13
  ACI1MN_01515 [XKJ57057.1]
  ACI1MN_25575 [XKJ61563.1]
CBM13+GH18
  ACI1MN_30795 [XKJ62539.1]
CBM13+GH62
  ACI1MN_01495 [XKJ57054.1]
CBM16+GH18
  ACI1MN_21315 [XKJ60778.1]
  ACI1MN_24450 [XKJ63169.1]
CBM25+CBM25+GH13
  ACI1MN_02990 [XKJ57343.1]
CBM32+CBM32
  ACI1MN_01135 [XKJ56987.1]
CBM32+CBM32+CBM32+GH87
  ACI1MN_02950 [XKJ57335.1]
CBM32+GH55
  ACI1MN_03980 [XKJ57532.1]
CBM35
  ACI1MN_18765 [XKJ60291.1]
  ACI1MN_31820 [XKJ62734.1]
CBM48+GH13
  ACI1MN_23205 (GlgB) [XKJ61135.1]
  ACI1MN_23255 (GlgX) [XKJ61144.1]
  ACI1MN_26620 (TreZ) [XKJ61760.1]
  ACI1MN_26650 (GlgX) [XKJ61766.1]
CBM50
  ACI1MN_29470 [XKJ62297.1]
  ACI1MN_23770 [XKJ61242.1]
  ACI1MN_33260 [XKJ63375.1]
CBM50+GHnc
  ACI1MN_25805 [XKJ61607.1]
CBM61+GH53
  ACI1MN_07905 [XKJ58267.1]
CBM67+GH78
  ACI1MN_02960 [XKJ57337.1]
CBMnc
  ACI1MN_17660 [XKJ60093.1]
  ACI1MN_23425 [XKJ61178.1]
  ACI1MN_18040 [XKJ60156.1]
  ACI1MN_03025 [XKJ57350.1]
CBMnc+GH92
  ACI1MN_26325 [XKJ61706.1]